Organism: Couchioplanes caeruleus subsp. caeruleus. Proteins placed by automatic annotation (unreviewed entries).

Sub-pathway: 5-phospho-alpha-D-ribose 1-diphosphate from D-ribose 5-phosphate (route I)
Step 1 of 1: ribose-phosphate diphosphokinase (EC 2.7.6.1). Genes: prs (BG844_03100, A0A1K0FSB9)
  D-ribose 5-phosphate + ATP = 5-phospho-alpha-D-ribose 1-diphosphate + AMP + H(+) [RHEA:15609]

Pathway: 5-phospho-alpha-D-ribose 1-diphosphate biosynthesis (metabolic intermediate biosynthesis) in Couchioplanes caeruleus subsp. caeruleus.
